A KEGG organism pathway
Organism: Algibacter luteus (Prokaryotes > Bacteria > Bacteroidota > Algibacter)
Derived from the reference map by orthology, which does not show that the pathway is active here.
Only part of this genome's gene assignments is listed here.

## Reaction sequence 1
1. L-Aspartate => 4-Phospho-L-aspartate. ATP + L-Aspartate <=> ADP + 4-Phospho-L-aspartate (R00480, EC 2.7.2.4). Catalysed by aspartate kinase: O5O44_00585, O5O44_02705; bifunctional aspartokinase / homoserine dehydrogenase 1: thrA (O5O44_09140), thrA (O5O44_15735).
2. 4-Phospho-L-aspartate => L-Aspartate 4-semialdehyde. L-Aspartate 4-semialdehyde + Orthophosphate + NADP+ <=> 4-Phospho-L-aspartate + NADPH + H+ (R02291, EC 1.2.1.11). Catalysed by aspartate-semialdehyde dehydrogenase: O5O44_01120.
3. L-Aspartate 4-semialdehyde <=> L-Homoserine. L-Homoserine + NAD+ <=> L-Aspartate 4-semialdehyde + NADH + H+ (R01773, EC 1.1.1.3). Catalysed by bifunctional aspartokinase / homoserine dehydrogenase 1: thrA. Alternatively: L-Homoserine + NADP+ <=> L-Aspartate 4-semialdehyde + NADPH + H+ (R01775, EC 1.1.1.3). Catalysed by bifunctional aspartokinase / homoserine dehydrogenase 1: thrA.
4. L-Homoserine => O-Phospho-L-homoserine. ATP + L-Homoserine <=> ADP + O-Phospho-L-homoserine (R01771, EC 2.7.1.39). Catalysed by homoserine kinase: O5O44_09135.
5. O-Phospho-L-homoserine => L-Threonine. O-Phospho-L-homoserine + H2O <=> L-Threonine + Orthophosphate (R01466, EC 4.2.3.1). Catalysed by threonine synthase: thrC (O5O44_09130).

## Reaction sequence 2
1. Glycine + Lipoylprotein <=> [Protein]-S8-aminomethyldihydrolipoyllysine + CO2 (R03425, EC 1.4.4.2). Catalysed by glycine cleavage system P protein (glycine dehydrogenase): gcvP (O5O44_03940).
2. [Protein]-S8-aminomethyldihydrolipoyllysine + Tetrahydrofolate <=> Dihydrolipoylprotein + 5,10-Methylenetetrahydrofolate + Ammonia (R04125, EC 2.1.2.10). Catalysed by glycine cleavage system T protein (aminomethyltransferase): gcvT (O5O44_09115).
3. Dihydrolipoylprotein => Lipoylprotein. Dihydrolipoylprotein + NAD+ <=> Lipoylprotein + NADH + H+ (R03815, EC 1.8.1.4). Catalysed by dihydrolipoyl dehydrogenase: lpdA (O5O44_08065), lpdA (O5O44_11330).
4. From the substrate of step 2: Glycine + Tetrahydrofolate => Ammonia + 5,10-Methylenetetrahydrofolate. Glycine + Tetrahydrofolate + NAD+ <=> 5,10-Methylenetetrahydrofolate + Ammonia + CO2 + NADH + H+ (R01221, EC 1.4.1.27). Catalysed by glycine cleavage system P protein (glycine dehydrogenase): gcvP; dihydrolipoyl dehydrogenase: lpdA; glycine cleavage system T protein (aminomethyltransferase): gcvT; glycine cleavage system H protein: gcvH (O5O44_16295).

## Reaction sequence 3 (genes listed for only part of it)
1. 3-Phospho-D-glycerate <=> 3-Phosphonooxypyruvate. 3-Phospho-D-glycerate + NAD+ <=> 3-Phosphonooxypyruvate + NADH + H+ (R01513, EC 1.1.1.95). Catalysed by D-3-phosphoglycerate dehydrogenase / 2-oxoglutarate reductase: O5O44_00630, O5O44_06965.
2. 3-Phosphonooxypyruvate <=> O-Phospho-L-serine. O-Phospho-L-serine + 2-Oxoglutarate <=> 3-Phosphonooxypyruvate + L-Glutamate (R04173, EC 2.6.1.52). Catalysed by phosphoserine aminotransferase: serC (O5O44_06970).
3. O-Phospho-L-serine => L-Serine. Reaction R00582.

## Further reactions
- Glycine <=> L-Serine. 5,10-Methylenetetrahydrofolate + Glycine + H2O <=> Tetrahydrofolate + L-Serine (R00945, EC 2.1.2.1). Catalysed by glycine hydroxymethyltransferase: glyA (O5O44_08530).
- L-Serine => Pyruvate. L-Serine <=> Pyruvate + Ammonia (R00220, EC 4.3.1.17, 4.3.1.19). Catalysed by L-serine dehydratase: O5O44_10565; threonine dehydratase: ilvA (O5O44_15885).
- L-Serine + L-Homocysteine => L-Cystathionine. L-Serine + L-Homocysteine <=> L-Cystathionine + H2O (R01290, EC 4.2.1.22). Catalysed by cystathionine beta-synthase: O5O44_05435, O5O44_09885.
- L-Threonine <=> Glycine. L-Threonine <=> Glycine + Acetaldehyde (R00751, EC 4.1.2.48). Catalysed by threonine aldolase: O5O44_09910.
- Glycine <=> L-2-Amino-3-oxobutanoic acid. Acetyl-CoA + Glycine <=> CoA + L-2-Amino-3-oxobutanoic acid (R00371, EC 2.3.1.29). Catalysed by glycine C-acetyltransferase: kbl (O5O44_00970), O5O44_09880.
- Glycine <=> L-Allothreonine. L-Allothreonine <=> Glycine + Acetaldehyde (R06171, EC 4.1.2.48). Catalysed by threonine aldolase: O5O44_09910.
- L-Allothreonine => L-2-Amino-3-oxobutanoic acid. L-Allothreonine + NADP+ <=> L-2-Amino-3-oxobutanoic acid + NADPH + H+ (R10851, EC 1.1.1.381). Catalysed by 3-hydroxy acid dehydrogenase / malonic semialdehyde reductase: O5O44_00835.
- L-Threonine => 2-Oxobutanoate. L-Threonine <=> 2-Oxobutanoate + Ammonia (R00996, EC 4.3.1.19). Catalysed by threonine dehydratase: ilvA.
- L-Serine => L-Cysteine. L-Serine + Hydrogen sulfide <=> L-Cysteine + H2O (R00891, EC 4.2.1.22). Catalysed by cystathionine beta-synthase: O5O44_05435, O5O44_09885.
- L-Serine => Phosphatidylserine. CDP-diacylglycerol + L-Serine <=> CMP + Phosphatidylserine (R01800, EC 2.7.8.8). Catalysed by CDP-diacylglycerol---serine O-phosphatidyltransferase: O5O44_12135.
- L-Serine => L-Tryptophan. L-Serine + Indoleglycerol phosphate <=> L-Tryptophan + D-Glyceraldehyde 3-phosphate + H2O (R02722, EC 4.2.1.20). Catalysed by tryptophan synthase alpha chain: trpA (O5O44_12915); tryptophan synthase beta chain: trpB (O5O44_12910).
- 2-Phospho-D-glycerate <=> 3-Phospho-D-glycerate (R01518, EC 5.4.2.12). Catalysed by 2,3-bisphosphoglycerate-independent phosphoglycerate mutase: gpmI (O5O44_13275).

This pathway is Glycine, serine and threonine metabolism - Algibacter luteus.
KEGG pathway alut00260
Class: Metabolism > Amino acid metabolism

## Modules complete in this genome
- Threonine biosynthesis, aspartate => homoserine => threonine (M00018)
- Glycine cleavage system (M00621)
